L-lysine biosynthesis via DAP pathway in Didymodactylos carnosus

Class: Amino-acid biosynthesis. Proteins placed by automatic annotation (unreviewed entries).

Sub-pathway: DL-2,6-diaminopimelate from LL-2,6-diaminopimelate
Step 1 of 1: diaminopimelate epimerase (EC 5.1.1.7). Genes: GPM918_LOCUS4112 (A0A813TJE0)
  (2S,6S)-2,6-diaminopimelate = meso-2,6-diaminopimelate [RHEA:15393]
